One subsystem of Path2Models BMID000000142359, a genome-scale metabolic model of Fervidicoccus fontis (strain DSM 19380 / VKM B-2539 / Kam940): 6 reactions and 4 genes.
The model assigns no subsystems; reactions are grouped by the KEGG pathway of their KEGG reaction, so a group may be only a fragment of its pathway. Arrows are two-way because the pipeline did not curate directions.

1. Hydrogen selenide:NADP+ oxidoreductase, EC 1.8.1.2, 1.8.1.9
   2 H(+) + 3 H2O + 3 NADP(+) + hydrogen selenide <-> 5 H(+) + selenous acid + 3 NADPH  (intracellular)
   Genes: trxB [FFONT_1179]

2. Selenomethionine:tRNAMet ligase (AMP-forming), EC 6.1.1.10
   diphosphate(3-) + AMP + Sem-tRNA(Met) <-> L-selenomethionine + ATP + tRNA(Met)  (intracellular)
   Genes: metG [FFONT_0931]

3. L-selenocysteine selenide-lyase (L-alanine-forming), EC 4.4.1.16
   H(+) + L-alanine zwitterion + an oxidized electron acceptor + hydrogen selenide <-> AH2 + L-selenocysteine zwitterion  (intracellular)
   Genes: FFONT_RS05170 [FFONT_1044]

4. Se-methyl-L-selenocysteine methaneselenol-lyase (deaminating; pyruvate-forming), EC 4.4.1.16
   H2O + Se-methyl-L-selenocysteine zwitterion <-> NH4(+) + pyruvate + methylselenol  (intracellular)
   Genes: FFONT_RS05170 [FFONT_1044]

5. methaneselenol:NADP+ oxidoreductase, EC 1.8.1.9
   2 H2O + 2 NADP(+) + methylselenol <-> 2 H(+) + Methylselenic acid + 2 NADPH  (intracellular)
   Genes: trxB [FFONT_1179]

6. Selenocystathionine L-homocysteine-lyase (deaminating), EC 4.4.1.8
   2 H(+) + NH4(+) + pyruvate + selenohomocysteine <-> 2 H(+) + L-selenocystathionine + H2O  (intracellular)
   Genes: FFONT_RS03345 [FFONT_0679]

Genes: trxB, metG, FFONT_RS05170, FFONT_RS03345

Subsystem: Selenocompound metabolism